Amino acid metabolism > shikimate group amino acid biosynthesis > tryptophan > tryptophan synthase heterodimer
Solanum lycopersicum, MapMan bin assignment (MapMan store resource 539)

Identifier: 4.5.3.5
Parent bin: Amino acid metabolism > shikimate group amino acid biosynthesis > tryptophan
Child terms with annotated genes: Amino acid metabolism > shikimate group amino acid biosynthesis > tryptophan > tryptophan synthase heterodimer > subunit alpha (1); Amino acid metabolism > shikimate group amino acid biosynthesis > tryptophan > tryptophan synthase heterodimer > subunit beta (2)

Amino acid metabolism > shikimate group amino acid biosynthesis > tryptophan > tryptophan synthase heterodimer > subunit alpha (1):
- LOC101255433 (tryptophan synthase alpha chain)

Amino acid metabolism > shikimate group amino acid biosynthesis > tryptophan > tryptophan synthase heterodimer > subunit beta (2):
- LOC101256529 (tryptophan synthase beta chain 1)
- LOC101254921 (tryptophan synthase beta chain 1-like)
